A KEGG organism pathway
Organism: Dissulfurimicrobium hydrothermale (Prokaryotes > Bacteria > Deltaproteobacteria > Dissulfurimicrobium)
The steps and any description are KEGG's general ones. This genome's genes are matched to them by orthology.

[Reactions]
- O-Phospho-4-hydroxy-L-threonine => 2-Amino-3-oxo-4-phosphonooxybutyrate. O-Phospho-4-hydroxy-L-threonine + NAD+ <=> 2-Amino-3-oxo-4-phosphonooxybutyrate + NADH + H+ (R05681, EC 1.1.1.262). Catalysed by 4-hydroxythreonine-4-phosphate dehydrogenase: pdxA (LGS26_05920).
- 2-Amino-3-oxo-4-phosphonooxybutyrate => 3-Amino-2-oxopropyl phosphate. 2-Amino-3-oxo-4-phosphonooxybutyrate <=> 3-Amino-2-oxopropyl phosphate + CO2 (R07406, EC 1.1.1.262). Catalysed by 4-hydroxythreonine-4-phosphate dehydrogenase: pdxA.
- 3-Amino-2-oxopropyl phosphate => Pyridoxine phosphate. 3-Amino-2-oxopropyl phosphate + 1-Deoxy-D-xylulose 5-phosphate <=> Pyridoxine phosphate + Orthophosphate + 2 H2O (R05838, EC 2.6.99.2). Catalysed by pyridoxine 5-phosphate synthase: LGS26_07135.
- O-Phospho-4-hydroxy-L-threonine => 4-Hydroxy-L-threonine. O-Phospho-4-hydroxy-L-threonine + H2O <=> 4-Hydroxy-L-threonine + Orthophosphate (R05086, EC 4.2.3.1). Catalysed by threonine synthase: thrC (LGS26_04405).

The pathway described above: Vitamin B6 metabolism - Dissulfurimicrobium hydrothermale
KEGG pathway dhr00750
Class: Metabolism > Metabolism of cofactors and vitamins
